One subsystem of AGORA2 Anaerostipes hadrus ERR1022423, a genome-scale metabolic model of Anaerostipes hadrus ERR1022423, version 2.01: 11 reactions and 9 genes.

- N6-(1,2-Dicarboxyethyl)-AMP <-> AMP + Fumarate in the cytosol. adenylsuccinate lyase (EC 4.3.2.2), encoded by ERR1022423.contigs.RAST.CDS.1011.
- (S)-2-[5-Amino-1-(5-phospho-D-ribosyl)imidazole-4-carboxamido]succinate <-> 5-Amino-1-(5-Phospho-D-ribosyl)imidazole-4-carboxamide + Fumarate in the cytosol. adenylosuccinate lyase (EC 4.3.2.2), encoded by ERR1022423.contigs.RAST.CDS.1011.
- 10-Formyltetrahydrofolate + 5-Amino-1-(5-Phospho-D-ribosyl)imidazole-4-carboxamide <-> 5-Formamido-1-(5-phospho-D-ribosyl)imidazole-4-carboxamide + 5,6,7,8-Tetrahydrofolate in the cytosol. Phosphoribosylaminoimidazolecarboxamide Formyltransferase (EC 2.1.2.3), encoded by ERR1022423.contigs.RAST.CDS.2055 and ERR1022423.contigs.RAST.CDS.2055.
- Water + IMP <-> 5-Formamido-1-(5-phospho-D-ribosyl)imidazole-4-carboxamide in the cytosol. IMP Cyclohydrolase (EC 2.1.2.3, 3.5.4.10), encoded by ERR1022423.contigs.RAST.CDS.2055 and ERR1022423.contigs.RAST.CDS.2055.
- L-glutamine + Water + 5-Phospho-alpha-D-ribose 1-diphosphate -> L-glutamate + Diphosphate + 5-Phospho-beta-D-ribosylamine in the cytosol. Glutamine Phosphoribosyldiphosphate Amidotransferase (EC 2.4.2.14), encoded by ERR1022423.contigs.RAST.CDS.1012.
- ATP + Glycine + 5-Phospho-beta-D-ribosylamine -> ADP + N1-(5-Phospho-D-ribosyl)glycinamide + proton + hydrogenphosphate in the cytosol. phosphoribosylglycinamide synthetase (EC 6.3.4.13), encoded by ERR1022423.contigs.RAST.CDS.1183.
- 10-Formyltetrahydrofolate + N1-(5-Phospho-D-ribosyl)glycinamide -> N2-Formyl-N1-(5-phospho-D-ribosyl)glycinamide + proton + 5,6,7,8-Tetrahydrofolate in the cytosol. phosphoribosylglycinamide formyltransferase, irreversible (EC 2.1.2.2), encoded by ERR1022423.contigs.RAST.CDS.1184.
- ATP + N2-Formyl-N1-(5-phospho-D-ribosyl)glycinamide + L-glutamine + Water -> ADP + 2-(Formamido)-N1-(5-phospho-D-ribosyl)acetamidine + L-glutamate + proton + hydrogenphosphate in the cytosol. Phosphoribosylformylglycinamidine Synthase (EC 6.3.5.3), encoded by ERR1022423.contigs.RAST.CDS.593 and unknown gene and ERR1022423.contigs.RAST.CDS.593.
- ATP + 2-(Formamido)-N1-(5-phospho-D-ribosyl)acetamidine -> ADP + 5-amino-1-(5-phospho-D-ribosyl)imidazole + 2 proton + hydrogenphosphate in the cytosol. phosphoribosylaminoimidazole synthase (EC 6.3.3.1), encoded by ERR1022423.contigs.RAST.CDS.1185.
- 5-amino-1-(5-phospho-D-ribosyl)imidazole + ATP + Bicarbonate -> 5-amino-1-(5-phospho-D-ribosyl)imidazole-4-carboxylate + ADP + proton + hydrogenphosphate in the cytosol. Phosphoribosylaminoimidazole carboxylase (EC 4.1.1.21), encoded by unknown gene and ERR1022423.contigs.RAST.CDS.1187.
- 5-amino-1-(5-phospho-D-ribosyl)imidazole-4-carboxylate + L-aspartate + ATP -> (S)-2-[5-Amino-1-(5-phospho-D-ribosyl)imidazole-4-carboxamido]succinate + ADP + proton + hydrogenphosphate in the cytosol. phosphoribosylaminoimidazolesuccinocarboxamide synthase (EC 6.3.2.6), encoded by ERR1022423.contigs.RAST.CDS.1344.

Subsystem: Purine synthesis